Glycolysis in Carboxydothermus islandicus

Class: Carbohydrate degradation. Proteins placed by automatic annotation (unreviewed entries).

Sub-pathway: D-glyceraldehyde 3-phosphate and glycerone phosphate from D-glucose
Step 2 of 4: glucose-6-phosphate isomerase (EC 5.3.1.9). Genes: pgi (ciss_14670, A0A1L8D362)
  alpha-D-glucose 6-phosphate = beta-D-fructose 6-phosphate [RHEA:11816]
Step 3 of 4: 6-phosphofructokinase (EC 2.7.1.11). Genes: pfkA (ciss_14510, A0A1L8D2W7), pfkA (ciss_22280, A0A1L8D528)
  beta-D-fructose 6-phosphate + ATP = beta-D-fructose 1,6-bisphosphate + ADP + H(+) [RHEA:16109]

Sub-pathway: D-glyceraldehyde 3-phosphate from glycerone phosphate
Step 1 of 1: triose-phosphate isomerase (EC 5.3.1.1). Genes: tpiA (ciss_06850, A0A1L8D0R1)
  D-glyceraldehyde 3-phosphate = dihydroxyacetone phosphate [RHEA:18585]

Sub-pathway: pyruvate from D-glyceraldehyde 3-phosphate
Step 2 of 5: phosphoglycerate kinase (EC 2.7.2.3). Genes: pgk (ciss_06840, A0A1L8D0X3)
  (2R)-3-phosphoglycerate + ATP = (2R)-3-phospho-glyceroyl phosphate + ADP [RHEA:14801]
Step 3 of 5: phosphoglycerate mutase (2,3-diphosphoglycerate-dependent) (EC 5.4.2.11); phosphoglycerate mutase (2,3-diphosphoglycerate-independent) (EC 5.4.2.12). Genes: gpmI (ciss_06860, A0A1L8D0T9)
  (2R)-2-phosphoglycerate = (2R)-3-phosphoglycerate [RHEA:15901]
Step 4 of 5: phosphopyruvate hydratase (EC 4.2.1.11). Genes: eno (ciss_06870, A0A1L8D0T4)
  (2R)-2-phosphoglycerate = phosphoenolpyruvate + H2O [RHEA:10164]
Step 5 of 5: pyruvate kinase (EC 2.7.1.40). Genes: ciss_22290 (A0A1L8D514)
  pyruvate + ATP = phosphoenolpyruvate + ADP + H(+) [RHEA:18157]
